A KEGG organism pathway
Organism: Talaromyces rugulosus (Eukaryotes > Fungi > Ascomycetes > Eurotiomycetes)
Genes are placed on KEGG's reference pathway by orthology. The organism may not use every step.

Reaction sequence 1
Step 1: 5-Phospho-alpha-D-ribose 1-diphosphate <=> 1-(5-Phospho-D-ribosyl)-ATP. 1-(5-Phospho-D-ribosyl)-ATP + Diphosphate <=> ATP + 5-Phospho-alpha-D-ribose 1-diphosphate (R01071, EC 2.4.2.17). Catalysed by ATP phosphoribosyltransferase: TRUGW13939_01706.
Step 2: 1-(5-Phospho-D-ribosyl)-ATP => Phosphoribosyl-AMP. 1-(5-Phospho-D-ribosyl)-ATP + H2O <=> Phosphoribosyl-AMP + Diphosphate (R04035, EC 3.6.1.31). Catalysed by phosphoribosyl-ATP pyrophosphohydrolase / phosphoribosyl-AMP cyclohydrolase / histidinol dehydrogenase: TRUGW13939_09022.
Step 3: Phosphoribosyl-AMP => 5-(5-Phospho-D-ribosylaminoformimino)-1-(5-phosphoribosyl)-imidazole-4-carboxamide. Phosphoribosyl-AMP + H2O <=> 5-(5-Phospho-D-ribosylaminoformimino)-1-(5-phosphoribosyl)-imidazole-4-carboxamide (R04037, EC 3.5.4.19). Catalysed by phosphoribosyl-ATP pyrophosphohydrolase / phosphoribosyl-AMP cyclohydrolase / histidinol dehydrogenase: TRUGW13939_09022.
Step 4: 5-(5-Phospho-D-ribosylaminoformimino)-1-(5-phosphoribosyl)-imidazole-4-carboxamide <=> N-(5'-Phospho-D-1'-ribulosylformimino)-5-amino-1-(5''-phospho-D-ribosyl)-4-imidazolecarboxamide (R04640, EC 5.3.1.16). Catalysed by phosphoribosylformimino-5-aminoimidazole carboxamide ribotide isomerase: TRUGW13939_08012.
Step 5: N-(5'-Phospho-D-1'-ribulosylformimino)-5-amino-1-(5''-phospho-D-ribosyl)-4-imidazolecarboxamide => D-erythro-1-(Imidazol-4-yl)glycerol 3-phosphate. N-(5'-Phospho-D-1'-ribulosylformimino)-5-amino-1-(5''-phospho-D-ribosyl)-4-imidazolecarboxamide + L-Glutamine <=> D-erythro-1-(Imidazol-4-yl)glycerol 3-phosphate + 1-(5'-Phosphoribosyl)-5-amino-4-imidazolecarboxamide + L-Glutamate (R04558, EC 4.3.2.10). Catalysed by imidazole glycerol-phosphate synthase: TRUGW13939_06083.
Step 6: D-erythro-1-(Imidazol-4-yl)glycerol 3-phosphate => 3-(Imidazol-4-yl)-2-oxopropyl phosphate. D-erythro-1-(Imidazol-4-yl)glycerol 3-phosphate <=> 3-(Imidazol-4-yl)-2-oxopropyl phosphate + H2O (R03457, EC 4.2.1.19). Catalysed by imidazoleglycerol-phosphate dehydratase: TRUGW13939_07171.
Step 7: 3-(Imidazol-4-yl)-2-oxopropyl phosphate <=> L-Histidinol phosphate. L-Histidinol phosphate + 2-Oxoglutarate <=> 3-(Imidazol-4-yl)-2-oxopropyl phosphate + L-Glutamate (R03243, EC 2.6.1.9). Catalysed by histidinol-phosphate aminotransferase: TRUGW13939_08949.
Step 8: L-Histidinol phosphate => L-Histidinol. L-Histidinol phosphate + H2O <=> L-Histidinol + Orthophosphate (R03013, EC 3.1.3.15). Catalysed by histidinol-phosphatase (PHP family): TRUGW13939_01935.
Step 9: L-Histidinol => L-Histidinal. L-Histidinol + NAD+ <=> L-Histidinal + NADH + H+ (R03012, EC 1.1.1.23). Catalysed by phosphoribosyl-ATP pyrophosphohydrolase / phosphoribosyl-AMP cyclohydrolase / histidinol dehydrogenase: TRUGW13939_09022.
Step 10: L-Histidinal => L-Histidine. L-Histidinal + H2O + NAD+ <=> L-Histidine + NADH + H+ (R01163, EC 1.1.1.23). Catalysed by phosphoribosyl-ATP pyrophosphohydrolase / phosphoribosyl-AMP cyclohydrolase / histidinol dehydrogenase: TRUGW13939_09022.

Reaction sequence 2
Step 1: L-Histidine => Hercynine. L-Histidine + 3 S-Adenosyl-L-methionine + H+ <=> Hercynine + 3 S-Adenosyl-L-homocysteine (R01169, EC 2.1.1.44). Catalysed by L-histidine Nalpha-methyltransferase / hercynylcysteine S-oxide synthase: TRUGW13939_05155.
Step 2: Hercynine => S-(Hercyn-2-yl)-L-cysteine S-oxide. Hercynine + L-Cysteine + Oxygen <=> S-(Hercyn-2-yl)-L-cysteine S-oxide + H2O (R11014, EC 1.21.3.10). Catalysed by L-histidine Nalpha-methyltransferase / hercynylcysteine S-oxide synthase: TRUGW13939_05155.
Step 3: S-(Hercyn-2-yl)-L-cysteine S-oxide => Ergothioneine. S-(Hercyn-2-yl)-L-cysteine S-oxide + Reduced acceptor <=> Ergothioneine + Pyruvate + Ammonia + Acceptor (R11023, EC 4.4.1.36). Catalysed by hercynylcysteine S-oxide lyase: TRUGW13939_01638, TRUGW13939_10444.

Further reactions
  Imidazole-4-acetaldehyde => Imidazole-4-acetate. Imidazole-4-acetaldehyde + NAD+ + H2O <=> Imidazole-4-acetate + NADH + H+ (R04065, EC 1.2.1.3). Catalysed by aldehyde dehydrogenase (NAD+): TRUGW13939_08615, TRUGW13939_00190, TRUGW13939_08802, TRUGW13939_09007, TRUGW13939_09390, TRUGW13939_09906, TRUGW13939_10261, TRUGW13939_02044, TRUGW13939_02051, TRUGW13939_11946, TRUGW13939_04436, TRUGW13939_04594.
  N-Methylhistamine => Methylimidazole acetaldehyde. N-Methylhistamine + H2O + Oxygen <=> Methylimidazole acetaldehyde + Ammonia + Hydrogen peroxide (R04674, EC 1.4.3.4). Catalysed by monoamine oxidase: TRUGW13939_10937, TRUGW13939_03565.
  Carnosine => beta-Alanyl-N(pi)-methyl-L-histidine. S-Adenosyl-L-methionine + Carnosine <=> S-Adenosyl-L-homocysteine + beta-Alanyl-N(pi)-methyl-L-histidine (R02144, EC 2.1.1.22). Catalysed by carnosine N-methyltransferase: TRUGW13939_09089.

This pathway is Histidine metabolism - Talaromyces rugulosus.
KEGG pathway trg00340
Class: Metabolism > Amino acid metabolism

Modules complete in this genome
  Histidine biosynthesis, PRPP => histidine (M00026)
  Ergothioneine biosynthesis, fungi, histidine => ergothioneine (M01061)
